A KEGG organism pathway
Organism: Microbacterium sufflavum (Prokaryotes > Bacteria > Actinomycetota > Microbacterium)
Genes are placed on KEGG's reference pathway by orthology. The organism may not use every step.
Only part of this genome's gene assignments is listed here.

Genes
* KV394_01080: DNA-directed RNA polymerase subunit alpha [K03040; EC 2.7.7.6]
* rpoC (KV394_09065): DNA-directed RNA polymerase subunit beta' [K03046; EC 2.7.7.6]
* rpoZ (KV394_13860): DNA-directed RNA polymerase subunit omega [K03060; EC 2.7.7.6]

This pathway is RNA polymerase - Microbacterium sufflavum.
KEGG pathway msuf03020
Class: Genetic Information Processing > Transcription
